Pathway: Styrene degradation - Cellvibrio sp. PSBB006
KEGG pathway cell00643
Organism: Cellvibrio sp. PSBB006 (Prokaryotes > Bacteria > other Gammaproteobacteria > Cellvibrio)
Projected from a reference pathway through KEGG orthologs, so not all of it need apply to this organism.
Class: Metabolism > Xenobiotics biodegradation and metabolism

Reactions:
- Acrylamide => Acrylic acid. Acrylic acid + Ammonia <=> Acrylamide + H2O (R05551, EC 3.5.1.4). Catalysed by amidase: CBR65_01560.
- 2-Phenylacetamide => Phenylacetic acid. 2-Phenylacetamide + H2O <=> Phenylacetic acid + Ammonia (R02540, EC 3.5.1.4). Catalysed by amidase: CBR65_01560.
